# Pseudomonas citronellolis G5Li.T10

Carbohydrate-active enzymes of this genome, by CAZy family (locus or protein name [GenBank protein]).
Taxonomy ID: 53408
Lineage: cellular organisms; Bacteria; Pseudomonadati; Pseudomonadota; Gammaproteobacteria; Pseudomonadales; Pseudomonadaceae; Pseudomonas; Pseudomonas aeruginosa group
Glycoside Hydrolases (GH) in 32 proteins; GlycosylTransferases (GT) in 43 proteins; Polysaccharide Lyases (PL) in 4 proteins; Carbohydrate Esterases (CE) in 3 proteins; Carbohydrate-Binding Modules (CBM) in 8 proteins

GH3 (2): OSS47_16310 (BglX) [WAB89731.1]; OSS47_17505 (NagZ) [WAB89952.1]
GH13 (3): OSS47_21195 (TreS) [WAB90637.1]; OSS47_21190 [WAB90636.1]; OSS47_21245 (TreY) [WAB90647.1]
GH15 (1): OSS47_22640 [WAB90901.1]
GH17 (1): OSS47_30170 [WAB95550.1]
GH17+GT2 (1): OSS47_00885 [WAB92568.1]
GH19 (1): OSS47_11645 [WAB94612.1]
GH23 (5): OSS47_01670 (MltF) [WAB92722.1]; OSS47_17985 [WAB90046.1]; OSS47_25225 [WAB91395.1]; OSS47_17425 [WAB89936.1]; OSS47_19675 [WAB95487.1]
GH23+CBM50+CBM50+CBM50 (1): OSS47_18970 [WAB90218.1]
GH24 (2): OSS47_26485 (fragment) [WAB91639.1]; OSS47_28290 [WAB91969.1]
GH50 (1): OSS47_15275 [WAB95277.1]
GH73 (1): OSS47_16120 (FlgJ) [WAB89697.1]
GH77 (1): OSS47_21250 (MalQ) [WAB90648.1]
GH103 (4): OSS47_28815 [WAB92066.1]; OSS47_12470 (MltB) [WAB94761.1]; OSS47_12530 [WAB94772.1]; OSS47_14020 (MltB) [WAB95043.1]
GH186 (1): OSS47_06200 [WAB93579.1]
GHnc (3): OSS47_06810 [WAB93693.1]; OSS47_17740 (MltG) [WAB89998.1]; OSS47_12475 [WAB94762.1]
GT2 (10): OSS47_16555 [WAB89778.1]; OSS47_17155 (PgaC) [WAB89884.1]; OSS47_21040 [WAB90607.1]; OSS47_02240 (Alg8) [WAB92830.1]; OSS47_16565 [WAB89780.1]; OSS47_10650 [WAB94421.1]; OSS47_06195 (MdoH) [WAB93578.1]; OSS47_13585 (ArnC) [WAB94961.1]; OSS47_06585 [WAB93651.1]; OSS47_05815 [WAB93504.1]
GT2+GT2 (1): OSS47_16155 [WAB89704.1]
GT4 (14): OSS47_16560 [WAB89779.1]; OSS47_16060 [WAB89686.1]; OSS47_29985 [WAB92290.1]; OSS47_16065 [WAB89687.1]; OSS47_02510 [WAB92881.1]; OSS47_16570 [WAB89781.1]; OSS47_09185 [WAB94144.1]; OSS47_05825 [WAB93506.1]; OSS47_09180 [WAB94143.1]; OSS47_09225 [WAB94152.1]; OSS47_09230 [WAB94153.1]; OSS47_09175 [WAB94142.1]; OSS47_16540 [WAB95459.1]; OSS47_05855 [WAB93512.1]
GT5 (1): OSS47_21260 (GlgA) [WAB90650.1]
GT9 (2): OSS47_05865 (WaaF) [WAB93514.1]; OSS47_05860 (WaaC) [WAB93513.1]
GT19 (1): OSS47_00770 (LpxB) [WAB92545.1]
GT20 (1): OSS47_22645 (OtsA) [WAB90902.1]
GT28 (1): OSS47_14195 (MurG) [WAB95074.1]
GT30 (1): OSS47_05745 (WaaA) [WAB93491.1]
GT35 (1): OSS47_21165 [WAB90631.1]
GT51 (3): OSS47_03860 (MrcB) [WAB93129.1]; OSS47_10615 (MtgA) [WAB94415.1]; OSS47_06020 [WAB93544.1]
GT83 (1): OSS47_13570 (ArnT) [WAB94959.1]
GT104 (1): OSS47_18055 (EarP) [WAB90058.1]
GT119 (2): OSS47_12465 (RodA) [WAB95424.1]; OSS47_14190 (FtsW) [WAB95073.1]
GT121 (1): OSS47_05810 [WAB93503.1]
GTnc (1): OSS47_00980 (PseG) [WAB92586.1]
PL5 (1): OSS47_02270 [WAB95571.1]
PL7 (3): OSS47_27095 [WAB91753.1]; OSS47_28820 [WAB92067.1]; OSS47_14605 [WAB95153.1]
CE4 (1): OSS47_27310 (PuuE) [WAB91794.1]
CE4+GH153 (1): OSS47_17150 (PgaB) [WAB89883.1]
CE11 (1): OSS47_14225 (LpxC) [WAB95080.1]
CBM48+GH13 (3): OSS47_21200 (GlgB) [WAB90638.1]; OSS47_21235 (GlgX) [WAB90645.1]; OSS47_21255 (TreZ) [WAB90649.1]
CBM50 (4): OSS47_05575 (AmiB) [WAB93457.1]; OSS47_00670 [WAB95559.1]; OSS47_10485 (LysM) [WAB94389.1]; OSS47_08540 [WAB94018.1]